Galactose metabolism in Agromyces mariniharenae

Class: Carbohydrate metabolism. Proteins placed by automatic annotation (unreviewed entries).

Member: galactokinase (EC 2.7.1.6). Genes: galK (FYC51_12620, A0A5S4V5I2)
  alpha-D-galactose + ATP = alpha-D-galactose 1-phosphate + ADP + H(+) [RHEA:13553]
Member: UDP-glucose--hexose-1-phosphate uridylyltransferase (EC 2.7.7.12). Genes: galT (FYC51_12625, A0A5S4V8M2)
  alpha-D-galactose 1-phosphate + UDP-alpha-D-glucose = alpha-D-glucose 1-phosphate + UDP-alpha-D-galactose [RHEA:13989]
Member: UDP-glucose 4-epimerase (EC 5.1.3.2). Genes: galE (FYC51_01685, A0A5S4V0J9)
  UDP-alpha-D-glucose = UDP-alpha-D-galactose [RHEA:22168]
